Amino acid metabolism > degradation > branched-chain amino acid > branched-chain aminotransferase (BCAT)
Musa acuminata, MapMan bin assignment (PLAZA 5.0)

Identifier: 4.2.7.1
Parent bin: Amino acid metabolism > degradation > branched-chain amino acid

Genes assigned to this bin (4):
Ma03_g16060, Ma03_g16070, Ma08_g04930, Ma08_g27230
